Organism: Homo sapiens
Category: Metabolite Pathway / Drug Action

## Description
Diprenorphine, also known as Revivon, is a narcotic antagonist similar in action to naloxone. It is used to remobilize animals after neuroleptanalgesia and is considered a non-selective antagonist to etorphine and carfentanil. This molecule is an antagonist to Mu-type, Kappa-type, and Delta-type opioid receptors in the central neuronal system. Since this drug is a weak partial agonist of the opioid receptors, it can produce some opioid effects. This drug is not approved for use in humans since it is very strong and a partial agonist of the opioid receptors. It is the strongest opioid antagonist (100 times more potent than nalorphine) commercially available right now. This drug is mostly used in elephants, giraffes and many other big animals. This pathway is represented in Homo sapiens, as a model for the mammals. Diprenorphine inhibits the exchange of GTP for GDP which is required to activate the G-protein complex. This prevents the Gi subunit of the mu opioid receptor from inhibiting adenylate cyclase, which can therefore continue to catalyze ATP into cAMP. cAMP increases the excitability in spinal cord pain transmission neurons which allows the patient to feel pain rather than the analgesic effects of opioids. The inhibition of Mu-type opioid receptors also prevents the Gi subunit of the mu opioid receptor from activating the inwardly rectifying potassium channel increasing K+ conductance which would cause hyperpolarization. Diprenorphine also prevents the gamma subunit of the mu opioid receptor from inhibiting the N-type calcium channels on the neuron. This allows calcium to enter the neuron and depolarize. The inhibition of mu-opioid receptors prevents hyperpolarization in the neuron, allowing it to fire at a normal rate. The neuron is able to depolarize and the high concentration of calcium releases GABA into the synapse which binds to GABA receptors. GABA receptors inhibits dopamine cell firing in the pain transmission neurons. This prevents the analgesic and depressive effects of opioids, preventing opioid overdose. GABA also inhibits dopamine cell firing in the reward pathway which is the main cause of addiction to opioids and other drugs.

## Reactions among these elements
1. Adenosine triphosphate => cAMP + Pyrophosphate; catalyst: Adenylate cyclase type 2 (ADCY2), Adenylate cyclase bound to G(s) subunit alpha (ADCY2, GNAS), Adenylyl cyclase complex (ADCY1, ADCY2, ADCY3, ADCY5, ADCY6, ADCY7, ADCY8, ADCY9, ADCY4)
2. Adenosine triphosphate => cAMP; catalyst: Adenylate cyclase type 2 (ADCY2)

## Proteins
Beta-endorphin (POMC, P01189); Adenylate cyclase type 2 (ADCY2, Q08462); Mu-type opioid receptor (OPRM1, P35372); Guanine nucleotide-binding protein G(i) subunit alpha-1 (GNAI1, P63096)

## Genes in the diagram
CACNB1, KCNJ9, GABRG2, GABBR1, GNB1, GNG2

## Compounds and other labels in the diagram
Activation; Adenosine triphosphate; Calcium; Dopamine; Guanosine triphosphate; Inhibition; Magnesium; Naltrexone; Potassium; Pyrophosphate; Sodium; γ-Aminobutyric acid

## References
PMID 29126136, PMID 20641600, PMID 12672796, PMID 4077657, PMID 4637947, PMID 14702039, PMID 15372022

Pathway: Diprenorphine Action Pathway (SMP0126341)